3-deoxy-D-manno-octulosonate biosynthesis in Humidesulfovibrio mexicanus

Class: Carbohydrate biosynthesis. Proteins placed by automatic annotation (unreviewed entries).

Sub-pathway: 3-deoxy-D-manno-octulosonate from D-ribulose 5-phosphate
Step 2 of 3: 3-deoxy-8-phosphooctulonate synthase (EC 2.5.1.55). Genes: kdsA (SAMN04488503_0295, A0A238XP10)
  D-arabinose 5-phosphate + phosphoenolpyruvate + H2O = 3-deoxy-alpha-D-manno-2-octulosonate-8-phosphate + phosphate [RHEA:14053]
